Organism: Daucus carota
Source: MapMan bin assignment (PLAZA 5.0)

Genes assigned to this bin (1):
- DCAR_021917

MapMan bin: Redox homeostasis > ascorbate-based redox regulation > ascorbate metabolism > L-galactose biosynthesis pathway > L-galactose dehydrogenase (GalDH)
Identifier: 10.5.6.1.7
Parent bin: Redox homeostasis > ascorbate-based redox regulation > ascorbate metabolism > L-galactose biosynthesis pathway
